L-isoleucine biosynthesis in Polynucleobacter meluiroseus

Class: Amino-acid biosynthesis. Proteins placed by automatic annotation (unreviewed entries).

Sub-pathway: 2-oxobutanoate from L-threonine
Step 1 of 1: threonine ammonia-lyase (EC 4.3.1.19). Genes: ilvA (SAMN06295945_0171, A0A240DYV3)
  L-threonine = 2-oxobutanoate + NH4(+) [RHEA:22108]

Sub-pathway: L-isoleucine from 2-oxobutanoate
Step 1 of 4: acetolactate synthase (EC 2.2.1.6). Genes: SAMN06295945_0758 (A0A240DZ07), SAMN06295945_0757 (A0A240DZN6)
  2 pyruvate + H(+) = (2S)-2-acetolactate + CO2 [RHEA:25249]
Step 2 of 4: ketol-acid reductoisomerase (NADP(+)) (EC 1.1.1.86); ketol-acid reductoisomerase [NAD(P)(+)] (EC 1.1.1.383). Genes: ilvC (SAMN06295945_0759, A0A240DYZ9)
  (2R)-2,3-dihydroxy-3-methylbutanoate + NADP(+) = (2S)-2-acetolactate + NADPH + H(+) [RHEA:22068]
  (2R,3R)-2,3-dihydroxy-3-methylpentanoate + NADP(+) = (S)-2-ethyl-2-hydroxy-3-oxobutanoate + NADPH + H(+) [RHEA:13493]
Step 3 of 4: dihydroxy-acid dehydratase (EC 4.2.1.9). Genes: ilvD (SAMN06295945_1666, A0A240E240)
  (2R)-2,3-dihydroxy-3-methylbutanoate = 3-methyl-2-oxobutanoate + H2O [RHEA:24809]
  (2R,3R)-2,3-dihydroxy-3-methylpentanoate = (S)-3-methyl-2-oxopentanoate + H2O [RHEA:27694]
Step 4 of 4: branched-chain-amino-acid transaminase (EC 2.6.1.42). Genes: ilvE (SAMN06295945_0247, A0A240DXK8)
  L-valine + 2-oxoglutarate = 3-methyl-2-oxobutanoate + L-glutamate [RHEA:24813]
  L-isoleucine + 2-oxoglutarate = (S)-3-methyl-2-oxopentanoate + L-glutamate [RHEA:24801]
  L-leucine + 2-oxoglutarate = 4-methyl-2-oxopentanoate + L-glutamate [RHEA:18321]
